EMBL GEMs Imhoffiella purpurea AK35: Folate Metabolism
Organism: Imhoffiella purpurea AK35
9 reactions and 6 genes.
The model file names no subsystems; reactions are grouped by the subsystem or pathway that their identifiers have in BiGG, VMH, KEGG or MetaCyc, so a group may be only a fragment of its pathway.

1. Alkaline phosphatase  Dihydroneopterin, EC 3.1.3.1
   2-Amino-4-hydroxy-6-(erythro-1,2,3-trihydroxypropyl)dihydropteridine triphosphate + 3 H2O -> Dihydroneopterin + 2 H+ + 3 Phosphate  (cytosol)
   Genes: WP_043751646.1

2. Dihydrofolate reductase
   7,8-Dihydrofolate + NADP+ <-> NADPH + Folate  (cytosol)
   Genes: WP_052348149.1

3. Glycolaldehyde dehydrogenase, EC 1.2.1.21
   Glycolaldehyde + H2O + NAD+ -> Glycolate + 2 H+ + NADH  (cytosol)

4. Methylenetetrahydrofolate dehydrogenase (NADP), EC 1.5.1.5
   5,10-Methylenetetrahydrofolate + NADP+ <-> 5,10-Methenyltetrahydrofolate + NADPH  (cytosol)
   Genes: WP_043756172.1

5. Methenyltetrahydrofolate cyclohydrolase, EC 3.5.4.9
   H2O + 5,10-Methenyltetrahydrofolate <-> 10-Formyltetrahydrofolate + H+  (cytosol)
   Genes: WP_043756172.1

6. Tetrahydrofolate aminomethyltransferase, EC 2.1.2.10
   H2O + 5,10-Methenyltetrahydrofolate -> 5-Formyltetrahydrofolate + H+  (cytosol)
   Genes: WP_043748275.1

7. Aminomethyltransferase, EC 2.1.2.10
   5-Formyltetrahydrofolate + H+ -> H2O + 5,10-Methenyltetrahydrofolate  (cytosol)
   Genes: WP_052347826.1

8. 5-Formyltetrahydrofolate, EC 2.1.2.5
   5-Formyltetrahydrofolate + L-Glutamate + H+ -> 5,6,7,8-Tetrahydrofolate + N-Formyl-L-glutamate  (cytosol)

9. 5 10 methylenetetrahydrofolatereductase  NADPH, EC 1.5.1.20
   2 H+ + 5,10-Methylenetetrahydrofolate + NADPH -> 5-Methyltetrahydrofolate + NADP+  (cytosol)
   Genes: WP_043752818.1